A KEGG organism pathway
Organism: Mycobacterium marinum M (Prokaryotes > Bacteria > Actinomycetota > Mycobacterium)
Genes are placed on KEGG's reference pathway by orthology. The organism may not use every step.

## Interactions and regulation (reference wiring, genes placed by orthology)
- Sulfate/Thiosulfate is linked to the complex of cysA1 + cysW + cysT (relation type not given).
- Orthophosphate is linked to the complex of phoT + pstA1/pstA + pstC2/pstC2_1 + phoS2_1 group (phoS2_1, pstS2, phoS2, phoS3) (relation type not given).
- Lipopolysaccharide is linked to the complex of rfbE + rfbD (relation type not given).
- Molybdate is linked to the complex of modC + modB + modA (relation type not given).
- Ciprofloxacin/Norfloxacin/Moxifloxacin is linked to the complex of MMAR_2026 [fluoroquinolone transport system ATP-binding protein] + MMAR_2027 [fluoroquinolone transport system permease protein] + MMAR_2028 [fluoroquinolone transport system permease protein] (relation type not given).
- Maltose/Maltodextrin is linked to sugC/MMAR_3011 [msmX] (relation type not given).
- Betaine/Choline/L-Proline is linked to the complex of proV_1/proV + proZ group (proZ, proW, MMAR_0033 [opuBD], MMAR_0035 [opuBD]) + proX/MMAR_0032 [opuC]/MMAR_3575 [opuC] (relation type not given).
- Galactose oligosaccharide/Cyclomaltodextrin/Maltodextrin is linked to sugC/MMAR_3011 [msmX] (relation type not given).
- Melibiose/Raffinose/Isomaltotriose is linked to sugC/MMAR_3011 [msmX] (relation type not given).
- Mannitol/D-Sorbitol is linked to sugC/MMAR_3011 [msmX] (relation type not given).
- Sucrose/Maltose/alpha,alpha-Trehalose is linked to sugC/MMAR_3011 [msmX] (relation type not given).
- Oligopeptide is linked to the complex of dppD + dppC + dppB + dppA (relation type not given).
- alpha,alpha-Trehalose/Maltose is linked to the complex of sugB + sugA + lpqY (relation type not given).
- Glutathione is linked to the complex of oppD + oppC + oppB + oppA (relation type not given).
- Cellobiose is linked to sugC/MMAR_3011 [msmX] (relation type not given).
- alpha-1,5-L-Arabinobiose/alpha-1,5-L-Arabinotriose/alpha-1,5-L-Arabinotetraose is linked to sugC/MMAR_3011 [msmX] (relation type not given).
- Chitobiose is linked to sugC/MMAR_3011 [msmX] (relation type not given).
- Phospholipid is linked to the complex of mkl + yrbE6A group (yrbE6A, yrbE6B, yrbE1A, yrbE1B, yrbE3A, yrbE3B, yrbE5A, yrbE3A_1, yrbE3B_1, yrbE4B, yrbE4A, MMAR_3863 [mlaE], MMAR_4711 [mlaE], MMAR_4712 [mlaE]) + mce6A group (mce6A, mce6B, mce6D, mce6E, mce6F, mce1A, mce1B, mce1C, mce1D, lprK, mce1F, mce3A, mce3B, mce3C, mce3D, lprM, mce3F, mce5A, mce5B, mce5C, mce5D, mce5E, mce5F, mce3A_1, mce3B_1, mce3C_1, mce3D_1, lprM_1, mce3F_1, mce2A, mce4F, lprN, mce4D, mce4C, mce4B, mce4A, MMAR_4705 [mlaD], MMAR_4706 [mlaD], MMAR_4707 [mlaD], MMAR_4708 [mlaD], MMAR_4709 [mlaD], MMAR_4710 [mlaD]) (relation type not given).
- D-Glucose/D-Mannose is linked to sugC/MMAR_3011 [msmX] (relation type not given).
- Biotin is linked to MMAR_3625 [ecfT] (relation type not given).
- sn-Glycerol 3-phosphate is linked to the complex of MMAR_1901 [ugpC] + ugpE + ugpA + MMAR_1900 [ugpB] (relation type not given).

## Genes
- subI (MMAR_3718): sulfate-binding lipoprotein SubI [K23163]
- cysT (MMAR_3717): sulfate-transport integral membrane protein ABC transporter CysT [K02046]
- cysW (MMAR_3716): sulfate-transport integral membrane protein ABC transporter CysW [K02047]
- cysA1 (MMAR_3715): sulfate-transport ATP-binding protein ABC transporter CysA1 [K02045; EC 7.3.2.3]
- modA (MMAR_2731): molybdate-binding lipoprotein ModA [K02020]
- modB (MMAR_2732): molybdenum-transport integral membrane protein ABC transporter ModB [K02018]
- modC (MMAR_2736): molybdenum-transport ATP-binding protein ABC transporter ModC [K02017; EC 7.3.2.5]
- MMAR_0032: conserved hypothetical protein [K05845]
- MMAR_3575: conserved hypothetical protein [K05845]
- proX (MMAR_5302): osmoprotectant (glycine betaine/carnitine/choline/L-proline) binding lipoprotein ProX [K05845]
- MMAR_0033: conserved hypothetical membrane protein [K05846]
- MMAR_0035: ABC transporter permease [K05846]
- proZ (MMAR_5299): osmoprotectant (glycine betaine/carnitine/choline/L-proline) transport integral membrane protein ABC transporter ProZ [K05846]
- proW (MMAR_5300): osmoprotectant (glycine betaine/carnitine/choline/L-proline) transport integral membrane protein ABC transporter ProW [K05846]
- proV_1 (MMAR_0034): osmoprotectant (glycine betaine/carnitine/choline/L-proline) transport ATP-binding protein ABC transporter ProV_1 [K05847; EC 7.6.2.9]
- proV (MMAR_5301): osmoprotectant transport ATP-binding protein ABC transporter ProV [K05847; EC 7.6.2.9]
- MMAR_3011: sugar-transport ATP-binding protein ABC transporter [K10112; EC 7.5.2.-]
- sugC (MMAR_4203): sugar-transport ATP-binding protein ABC transporter SugC [K10112; EC 7.5.2.-]
- lpqY (MMAR_4206): sugar-binding lipoprotein LpqY [K10236]
- sugA (MMAR_4205): sugar-transport integral membrane protein ABC transporter SugA [K10237]
- sugB (MMAR_4204): sugar-transport integral membrane protein ABC transporter SugB [K10238]
- mce6A (MMAR_0177): MCE-family protein Mce6A [K02067]
- mce6B (MMAR_0178): MCE-family protein Mce6B [K02067]
- mce6D (MMAR_0180): MCE-family protein Mce6D [K02067]
- mce6E (MMAR_0181): MCE-family lipoprotein Mce6E [K02067]
- mce6F (MMAR_0182): MCE-family protein Mce6F [K02067]
- mce1A (MMAR_0412): MCE-family protein Mce1A [K02067]
- mce1B (MMAR_0413): MCE-family protein Mce1B [K02067]
- mce1C (MMAR_0414): MCE-family protein Mce1C [K02067]
- mce1D (MMAR_0415): MCE-family protein Mce1D [K02067]
- lprK (MMAR_0416): MCE-family lipoprotein LprK (MCE-family lipoprotein Mce1E) [K02067]
- mce1F (MMAR_0417): MCE-family protein Mce1F [K02067]
- mce3A (MMAR_2882): MCE-family protein Mce3A [K02067]
- mce3B (MMAR_2883): MCE-family protein Mce3B [K02067]
- mce3C (MMAR_2884): MCE-family protein Mce3C [K02067]
- mce3D (MMAR_2885): MCE-family protein Mce3D [K02067]
- lprM (MMAR_2886): MCE-family lipoprotein LprM [K02067]
- mce3F (MMAR_2887): MCE-family protein Mce3F [K02067]
- mce5A (MMAR_3864): Mce protein, Mce5A [K02067]
- mce5B (MMAR_3865): Mce family protein, Mce5B [K02067]
- mce5C (MMAR_3866): Mce family protein, Mce5C [K02067]
- mce5D (MMAR_3867): MCE-family protein Mce5D [K02067]
- mce5E (MMAR_3868): Mce family protein, Mce5E [K02067]
- mce5F (MMAR_3869): Mce family protein Mce5F [K02067]
- mce3A_1 (MMAR_4051): MCE-family protein Mce3A_1 [K02067]
- mce3B_1 (MMAR_4052): MCE-family protein Mce3B_1 [K02067]
- mce3C_1 (MMAR_4053): MCE-family protein, Mce3C_1 [K02067]
- mce3D_1 (MMAR_4054): MCE-family protein Mce3D_1 [K02067]
- lprM_1 (MMAR_4055): MCE-family lipoprotein LprM_1 [K02067]
- mce3F_1 (MMAR_4056): MCE-family protein Mce3F_1 [K02067]
- MMAR_4705: MCE-family protein [K02067]
- MMAR_4706: MCE-family lipoprotein [K02067]
- MMAR_4707: MCE-family protein [K02067]
- MMAR_4708: MCE-family protein [K02067]
- MMAR_4709: MCE-family protein [K02067]
- MMAR_4710: MCE-family protein [K02067]
- mce2A (MMAR_4883): MCE-family protein Mce2A [K02067]
- mce4F (MMAR_4982): MCE-family protein Mce4F [K02067]
- lprN (MMAR_4983): MCE-family lipoprotein LprN [K02067]
- mce4D (MMAR_4984): MCE-family protein Mce4D [K02067]
- mce4C (MMAR_4985): MCE-family protein Mce4C [K02067]
- mce4B (MMAR_4986): MCE-family protein Mce4B [K02067]
- mce4A (MMAR_4987): MCE-family protein Mce4A [K02067]
- yrbE6A (MMAR_0175): conserved hypothetical integral membrane protein YrbE6A [K02066]
- yrbE6B (MMAR_0176): conserved hypothetical integral membrane protein YrbE6B [K02066]
- yrbE1A (MMAR_0410): conserved hypothetical integral membrane protein YrbE1A [K02066]
- yrbE1B (MMAR_0411): conserved hypothetical integral membrane protein YrbE1B [K02066]
- yrbE3A (MMAR_2880): conserved hypothetical integral membrane protein YrbE3A [K02066]
- yrbE3B (MMAR_2881): conserved hypothetical integral membrane protein, YrbE3B [K02066]
- yrbE5A (MMAR_3862): YrbE family protein, YrbE5A [K02066]
- MMAR_3863: conserved hypothetical integral ABC-type transport protein [K02066]
- yrbE3A_1 (MMAR_4049): conserved hypothetical integral membrane protein YrbE3A_1 [K02066]
- yrbE3B_1 (MMAR_4050): conserved hypothetical integral membrane protein YrbE3B_1 [K02066]
- MMAR_4711: conserved hypothetical membrane protein [K02066]
- MMAR_4712: conserved hypothetical membrane protein [K02066]
- yrbE4B (MMAR_4988): conserved hypothetical membrane protein YrbE4B [K02066]
- yrbE4A (MMAR_4989): conserved membrane protein YrbE4A [K02066]
- mkl (MMAR_0994): ribonucleotide-transport ATP-binding protein ABC transporter, Mkl [K02065]
- MMAR_1900: ABC-type sugar transport protein [K05813]
- ugpA (MMAR_1898): SN-glycerol-3-phosphate transport integral membrane protein ABC transporter UgpA [K05814]
- ugpE (MMAR_1899): SN-glycerol-3-phosphate transport integral membrane protein ABC transporter UgpE [K05815]
- MMAR_1901: ABC-type sugar transport protein, ATPase component [K05816; EC 7.6.2.10]
- phoS2_1 (MMAR_1234): periplasmic phosphate-binding lipoprotein PhoS2_1 [K02040]
- pstS2 (MMAR_4576): periplasmic phosphate-binding lipoprotein PstS2 [K02040]
- phoS2 (MMAR_4580): periplasmic phosphate-binding lipoprotein PhoS2 [K02040]
- phoS3 (MMAR_4863): phosphate-binding protein 3 precursor, PhoS3 [K02040]
- pstC2 (MMAR_4579): phosphate-transport integral membrane ABC transporter PstC2 [K02037]
- pstC2_1 (MMAR_4862): phosphate-transport integral membrane ABC transporter PstC2_1 [K02037]
- pstA1 (MMAR_4578): phosphate-transport integral membrane ABC transporter PstA1 [K02038]
- pstA (MMAR_4861): phosphate-transport integral membrane ABC transporter, PstA [K02038]
- phoT (MMAR_4860): phosphate-transport ATP-binding protein ABC transporter, PhoT [K02036; EC 7.3.2.1]
- dppA (MMAR_5154): periplasmic dipeptide-binding lipoprotein DppA [K15580]
- dppB (MMAR_5153): dipeptide-transport integral membrane protein ABC transporter DppB [K15581]
- dppC (MMAR_5152): dipeptide-transport integral membrane protein ABC transporter DppC [K15582]
- dppD (MMAR_5151): dipeptide-transport ATP-binding protein ABC transporter DppD [K10823, K15583]
- oppA (MMAR_4139): periplasmic oligopeptide-binding lipoprotein OppA [K13889]
- oppB (MMAR_4136): oligopeptide-transport integral membrane protein ABC transporter OppB [K13890]
- oppC (MMAR_4137): oligopeptide-transport integral membrane protein ABC transporter OppC [K13891]
- oppD (MMAR_4138): oligopeptide-transport ATP-binding protein ABC transporter OppD [K13892]
- MMAR_3625: conserved hypothetical membrane protein [K16785]
- rfbD (MMAR_5338): O-antigen/lipopolysaccharide transport integral membrane protein ABC transporter RfbD [K09690]
- rfbE (MMAR_5336): O-antigen/lipopolysaccharide transport ATP-binding protein ABC transporter RfbE [K09691; EC 7.5.2.14]
- MMAR_2028: antibiotic-transport integral membrane leucine, alanine and valine rich protein ABC transporter [K16905]
- MMAR_2027: antibiotic-transport integral membrane leucine and valine rich protein ABC transporter [K16906]
- MMAR_2026: antibiotic-transport ATP-binding protein ABC transporter [K16907; EC 7.6.2.-]
- ftsX (MMAR_1531): cell division protein FtsX [K09811]
- ftsE (MMAR_1530): cell division ATP-binding protein FtsE [K09812]
- MMAR_4037: transmembrane ATP-binding protein ABC transporter [K14698; EC 7.-.-.-]
- MMAR_4036: transmembrane ATP-binding protein ABC transporter [K14699; EC 7.-.-.-]
- MMAR_5223: drug-transport transmembrane ATP-binding protein ABC transporter [K18894]
- MMAR_4147: transmembrane ATP-binding protein ABC transporter [K18887]
- cydC (MMAR_2423): Cytochrome transmembrane ATP-binding protein ABC transporter CydC [K16012]
- cydD (MMAR_2424): Cytochrome transmembrane ATP-binding protein ABC transporter CydD [K16013]
- MMAR_2696: drug-transport transmembrane ATP-binding protein ABC transporter [K02471]

The pathway described above: ABC transporters - Mycobacterium marinum M
KEGG pathway mmi02010
Class: Environmental Information Processing > Membrane transport
